Organism: Beggiatoa alba B18LD. Proteins placed by automatic annotation (unreviewed entries).

Sub-pathway: glycine from L-serine
Step 1 of 1: glycine hydroxymethyltransferase (EC 2.1.2.1). Genes: glyA (BegalDRAFT_0286, I3CC65)
  (6R)-5,10-methylene-5,6,7,8-tetrahydrofolate + glycine + H2O = (6S)-5,6,7,8-tetrahydrofolate + L-serine [RHEA:15481]

Pathway: glycine biosynthesis (amino-acid biosynthesis) in Beggiatoa alba B18LD.
